Organism: Crenothrix polyspora. Proteins placed by automatic annotation (unreviewed entries).

Member: long-chain-acyl-CoA dehydrogenase (EC 1.3.8.8); medium-chain acyl-CoA dehydrogenase (EC 1.3.8.7). Genes: fadE (CRENPOLYSF2_240008, A0A1R4H6H2), fadE (CRENPOLYSF1_890024, A0A1R4HJF8)
  a long-chain 2,3-saturated fatty acyl-CoA + oxidized [electron-transfer flavoprotein] + H(+) = a long-chain (2E)-enoyl-CoA + reduced [electron-transfer flavoprotein] [RHEA:17721]
  a medium-chain 2,3-saturated fatty acyl-CoA + oxidized [electron-transfer flavoprotein] + H(+) = a medium-chain (2E)-enoyl-CoA + reduced [electron-transfer flavoprotein] [RHEA:14477]
Member: 3-hydroxyacyl-CoA dehydrogenase (EC 1.1.1.35). Genes: CRENPOLYSF2_240007 (A0A1R4H676), CRENPOLYSF1_890026 (A0A1R4HJG0)
  a (3S)-3-hydroxyacyl-CoA + NAD(+) = a 3-oxoacyl-CoA + NADH + H(+) [RHEA:22432]

Pathway: fatty acid beta-oxidation (lipid metabolism) in Crenothrix polyspora.
